Organism: Desulfosarcina alkanivorans. Proteins placed by automatic annotation (unreviewed entries).

Sub-pathway: (S)-dihydroorotate from bicarbonate
Step 1 of 3: carbamoyl-phosphate synthase (glutamine-hydrolyzing) (EC 6.3.5.5); glutaminase (EC 3.5.1.2). Genes: carA (DSCA_32580, A0A5K7YKH5)
  hydrogencarbonate + L-glutamine + 2 ATP + H2O = carbamoyl phosphate + L-glutamate + 2 ADP + phosphate + 2 H(+) [RHEA:18633]
  L-glutamine + H2O = L-glutamate + NH4(+) [RHEA:15889]
Step 1 of 3: carbamoyl-phosphate synthase (glutamine-hydrolyzing) (EC 6.3.5.5); carbamoyl-phosphate synthase (ammonia) (EC 6.3.4.16). Genes: DSCA_01050 (A0A5K7YCM9), carB (DSCA_32570, A0A5K7YXB4), carB (DSCA_48370, A0A5K7Z2M5)
  hydrogencarbonate + L-glutamine + 2 ATP + H2O = carbamoyl phosphate + L-glutamate + 2 ADP + phosphate + 2 H(+) [RHEA:18633]
  hydrogencarbonate + NH4(+) + 2 ATP = carbamoyl phosphate + 2 ADP + phosphate + 2 H(+) [RHEA:18029]
Step 2 of 3: aspartate carbamoyltransferase (EC 2.1.3.2). Genes: pyrB (DSCA_12850, A0A5K7YFU5)
  carbamoyl phosphate + L-aspartate = N-carbamoyl-L-aspartate + phosphate + H(+) [RHEA:20013]

Sub-pathway: UMP from orotate
Step 1 of 2: orotate phosphoribosyltransferase (EC 2.4.2.10). Genes: pyrE (DSCA_41960, A0A5K7YM35)
  orotidine 5'-phosphate + diphosphate = orotate + 5-phospho-alpha-D-ribose 1-diphosphate [RHEA:10380]
Step 2 of 2: orotidine-5'-phosphate decarboxylase (EC 4.1.1.23). Genes: pyrF (DSCA_14930, A0A5K7YG70)
  orotidine 5'-phosphate + H(+) = UMP + CO2 [RHEA:11596]

Not placed at a step:
Member. Genes: pyrD (DSCA_14120, A0A5K7YDC3)
  (S)-dihydroorotate + A = orotate + AH2 [RHEA:18073]
Other members. Genes: DSCA_43100 (A0A5K7YPT8), pyrK (DSCA_65060, A0A5K7YTA0)

Pathway: UMP biosynthesis via de novo pathway (pyrimidine metabolism) in Desulfosarcina alkanivorans.
